EMBL GEMs Xanthomonas translucens pv undulosa Xtu 4699: Inorganic Ion Transport and Metabolism
Organism: Xanthomonas translucens pv undulosa Xtu 4699
34 reactions and 29 genes.
The model file names no subsystems; reactions are grouped by the subsystem or pathway that their identifiers have in BiGG, VMH, KEGG or MetaCyc, so a group may be only a fragment of its pathway.

- Arsenate + 2 Reduced glutathione -> Arsenite + Oxidized glutathione + H2O in the cytosol. Arsenate reductase (EC 1.20.4.1), no gene assigned.
- Calcium [cytosol] + Sodium [periplasm] <-> Sodium [cytosol] + Calcium [periplasm]. Calcium / sodium antiporter (1:1), encoded by WP_004426326.1.
- H+ [cytosol] + 2 Chloride [periplasm] -> 2 Chloride [cytosol] + H+ [periplasm]. Chloride transport out via proton antiport (2:1) (periplasm), encoded by WP_003468072.1 or WP_047324650.1.
- Fe2+ [periplasm] -> Fe2+ [cytosol]. Iron (+2) transport in via permease (no H+), encoded by WP_003468701.1.
- ATP [cytosol] + H2O [cytosol] + Fe-enterobactin [periplasm] -> ADP [cytosol] + Fe-enterobactin [cytosol] + H+ [cytosol] + Phosphate [cytosol]. Fe-enterobactin transport via ABC system (periplasm) (EC 3.6.3.34), no gene assigned.
- 2 Fe-enterobactin + Reduced FMN -> 2 Enterochelin + 2 Fe2+ + FMN + 2 H+ in the cytosol. Fe-enterobactin reduction (Fe(III)-unloading), no gene assigned.
- Enterochelin [periplasm] + H+ [periplasm] -> H+ [cytosol] + Enterochelin [extracellular space]. Enterochelin transport (secretion periplasm), encoded by WP_003467258.1 or WP_003477511.1.
- Magnesium [periplasm] -> Magnesium [cytosol]. Magnesium (+2) transport in via diffusion, encoded by WP_003465783.1.
- ATP [cytosol] + H2O [cytosol] + Magnesium [periplasm] -> ADP [cytosol] + H+ [cytosol] + Magnesium [cytosol] + Phosphate [cytosol]. Magnesium (Mg+2) ABC transporter (ubtake, periplasm) (EC 3.6.3.2), encoded by WP_004425493.1.
- ATP [cytosol] + H2O [cytosol] + Molybdate [periplasm] -> ADP [cytosol] + H+ [cytosol] + Molybdate [cytosol] + Phosphate [cytosol]. Molybdate transport via ABC system (periplasm) (EC 3.6.3.29), encoded by (WP_003469520.1 and WP_047325219.1 and WP_047325220.1) or (WP_038238777.1 and WP_047324587.1 and WP_047324588.1 and WP_047324589.1).
- Sodium [cytosol] + H+ [periplasm] -> H+ [cytosol] + Sodium [periplasm]. Sodium transport out via proton antiport (cytoplasm to periplasm), encoded by WP_003470702.1.
- Ammonium [periplasm] <-> Ammonium [cytosol]. Ammonia reversible transport (periplasm), encoded by WP_038238698.1 (can also be spontaneous).
- H+ [periplasm] + Phosphate [periplasm] <-> H+ [cytosol] + Phosphate [cytosol]. Phosphate reversible transport via symport (periplasm), encoded by WP_003471295.1.
- ATP [cytosol] + H2O [cytosol] + Phosphate [periplasm] -> ADP [cytosol] + H+ [cytosol] + 2 Phosphate [cytosol]. Phosphate transport via ABC system (uptake, periplasm) (EC 3.6.3.27), encoded by WP_003467251.1 and WP_003467254.1 and WP_003467255.1 and WP_003467258.1.
- ATP [cytosol] + H2O [cytosol] + Salmochelin-S4-Fe-III [periplasm] -> ADP [cytosol] + H+ [cytosol] + Phosphate [cytosol] + Salmochelin-S4-Fe-III [cytosol]. Salmochelin S4 Fe III transport via ABC system periplasm, no gene assigned.
- Reduced FMN + 2 Salmochelin-S4-Fe-III -> 2 Fe2+ + FMN + 2 H+ + 2 Salmochelin-S4 in the cytosol. Salmochelin S4 Fe III reduction Fe III unloading, no gene assigned.
- H+ [periplasm] + Salmochelin-S4 [periplasm] -> H+ [cytosol] + Salmochelin-S4 [extracellular space]. Salmochelin S4 transport secretion periplasm, no gene assigned.
- ATP [cytosol] + H2O [cytosol] + Sulfate [periplasm] -> ADP [cytosol] + H+ [cytosol] + Phosphate [cytosol] + Sulfate [cytosol]. Sulfate transport via ABC system (periplasm) (EC 3.6.3.25), encoded by (WP_003469520.1 and WP_047325219.1 and WP_047325220.1) or (WP_038238777.1 and WP_047324587.1 and WP_047324588.1 and WP_047324589.1).
- ATP [cytosol] + H2O [cytosol] + Thiosulfate [periplasm] -> ADP [cytosol] + H+ [cytosol] + Phosphate [cytosol] + Thiosulfate [cytosol]. Thiosulfate transport via ABC system (periplasm) (EC 3.6.3.25), encoded by WP_038238777.1 and WP_047324587.1 and WP_047324588.1 and WP_047324589.1.
- Cadmium [cytosol] + H+ [periplasm] -> H+ [cytosol] + Cadmium [periplasm]. Cadmium (Cd+2) transport out via proton antiport (periplasm), encoded by WP_003470881.1.
- Cadmium [periplasm] -> Cadmium [cytosol]. Cadmium (+2) transport in via permease (no H+), encoded by WP_003468701.1.
- Co2+ [cytosol] + H+ [periplasm] -> H+ [cytosol] + Co2+ [periplasm]. Cobalt (Co+2) transport out via proton antiport (periplasm), encoded by WP_003470881.1.
- Co2+ [periplasm] -> Co2+ [cytosol]. Cobalt transport in via permease (no H+), encoded by WP_003465783.1 or WP_003468701.1.
- ATP [cytosol] + Cu2+ [cytosol] + H2O [cytosol] -> ADP [cytosol] + H+ [cytosol] + Phosphate [cytosol] + Cu2+ [periplasm]. Copper (Cu+2) ABC transporter (periplasm) (EC 3.6.3.4), encoded by WP_080964812.1.
- Cu2+ [periplasm] -> Cu2+ [cytosol]. Copper transport in via permease (no H+), encoded by WP_003468701.1.
- ATP [cytosol] + H2O [cytosol] + Potassium [periplasm] -> ADP [cytosol] + H+ [cytosol] + Potassium [cytosol] + Phosphate [cytosol]. Potassium ABC transporter (periplasm) (EC 3.6.3.12), encoded by WP_003466168.1 and WP_047325294.1 and WP_047325295.1.
- Potassium [cytosol] + H+ [periplasm] -> H+ [cytosol] + Potassium [periplasm]. Potassium transport out via proton antiport (periplasm), encoded by WP_003467641.1 or WP_003468621.1.
- H+ [periplasm] + Potassium [periplasm] -> H+ [cytosol] + Potassium [cytosol]. Potassium transport in via proton symport (periplasm), encoded by WP_047324639.1.
- Mn2+ [cytosol] + H+ [periplasm] -> H+ [cytosol] + Mn2+ [periplasm]. Manganese (Mn+2) transport out via proton antiport (periplasm), encoded by WP_003470881.1.
- Mn2+ [periplasm] -> Mn2+ [cytosol]. Manganese transport in via permease (no H+), encoded by WP_003468701.1.
- Nickel [cytosol] + H+ [periplasm] -> H+ [cytosol] + Nickel [periplasm]. Nickle (Ni+2) transport out via proton antiport (periplasm), encoded by WP_003470881.1.
- Nickel [periplasm] -> Nickel [cytosol]. Nickel (+2) transport in via permease (no H+), encoded by WP_003465783.1.
- Zinc [cytosol] + H+ [periplasm] -> H+ [cytosol] + Zinc [periplasm]. Zinc (Zn+2) transport out via proton antiport (periplasm), encoded by WP_003470881.1.
- Zinc [periplasm] -> Zinc [cytosol]. Zinc transport in via permease (no H+), encoded by WP_003468701.1.

Genes: WP_004426326.1, WP_003470881.1, WP_003468701.1, WP_003468072.1, WP_047324650.1, WP_003465783.1, WP_080964812.1, WP_003467258.1, WP_003477511.1, WP_003466168.1, WP_047325294.1, WP_047325295.1, WP_047324639.1, WP_003467641.1, WP_003468621.1, WP_004425493.1, WP_003469520.1, WP_047325219.1, WP_047325220.1, WP_038238777.1, WP_047324587.1, WP_047324588.1, WP_047324589.1, WP_003470702.1, WP_038238698.1, WP_003471295.1, WP_003467251.1, WP_003467254.1, WP_003467255.1